Mismatch repair - Metamycoplasma salivarium
KEGG pathway msai03430
Organism: Metamycoplasma salivarium (Prokaryotes > Bacteria > Mycoplasmatota > Metamycoplasma)
Projected from a reference pathway through KEGG orthologs, so not all of it need apply to this organism.
Class: Genetic Information Processing > Replication and repair

[Genes]
lig_2 (NCTC10113_00990): DNA ligase (NAD+) [K01972; EC 6.5.1.2]
dnaE_2 (NCTC10113_01474): DNA polymerase III subunit alpha [K02337; EC 2.7.7.7]
dnaN_2 (NCTC10113_01505): DNA polymerase III subunit beta [K02338; EC 2.7.7.7]
holA_2 (NCTC10113_01108): DNA polymerase III subunit delta [K02340; EC 2.7.7.7]
holB_2 (NCTC10113_01167): DNA polymerase III subunit delta' [K02341; EC 2.7.7.7]
dnaX_2 (NCTC10113_01171): DNA polymerase III subunit gamma/tau [K02343; EC 2.7.7.7]
ssb_3 (NCTC10113_01319): single-strand DNA-binding protein [K03111]
pcrA_2 (NCTC10113_01338): ATP-dependent DNA helicase UvrD/PcrA/SRS2 [K03657; EC 5.6.2.4]
polC_2 (NCTC10113_01350): DNA polymerase III subunit alpha, Gram-positive type [K03763; EC 2.7.7.7]
